Histidine metabolism in Azospirillum brasilense Sp245
Subsystem of Path2Models BMID000000142399, a genome-scale metabolic model of Azospirillum brasilense Sp245. It holds 12 reactions and 14 genes.
The model assigns no subsystems; reactions are grouped by the KEGG pathway of their KEGG reaction, so a group may be only a fragment of its pathway. Arrows are two-way because the pipeline did not curate directions.

reaction | equation | compartment | EC | gene rule | PMID
4-imidazolone-5-propanoate amidohydrolase | H(+) + H2O + 4-Imidazolone-5-propanoate <=> H(+) + N-formimidoyl-L-glutamate(1-) | intracellular | 3.5.2.7 | AZOBR_p1170014 | -
N-Formimino-L-glutamate formiminohydrolase | H2O + N-formimidoyl-L-glutamate(1-) <=> formamide + L-glutamate | intracellular | 3.5.3.8 | AZOBR_p220092 | -
5-Amino-2-oxopentanoate:2-oxoglutarate aminotransferase | 3-(imidazol-4-yl)-2-oxopropyl phosphate(2-) + L-glutamate <=> L-histidinol phosphate(1-) + 2-oxoglutarate | intracellular | 2.6.1.9 | AZOBR_p1130163 | -
R04558 | H(+) + D-erythro-1-(imidazol-4-yl)glycerol 3-phosphate(2-) + 5-amino-1-(5-phospho-D-ribosyl)imidazole-4-carboxamide(2-) + L-glutamate <=> 5-[(5-phospho-1-deoxy-D-ribulos-1-ylimino)methylamino]-1-(5-phospho-D-ribosyl)imidazole-4-carboxamide + L-glutamine zwitterion | intracellular | 2.4.2.-, 4.1.3.- | AZOBR_10373 or AZOBR_10370 | -
N-(5'-Phospho-D-ribosylformimino)-5-amino-1- (5''-phospho-D-ribosyl)-4-imidazolecarboxamide ketol-isomerase | 1-(5-phospho-D-ribosyl)-5-[(5-phospho-D-ribosylamino)methylideneamino]imidazole-4-carboxamide(4-) <=> 5-[(5-phospho-1-deoxy-D-ribulos-1-ylimino)methylamino]-1-(5-phospho-D-ribosyl)imidazole-4-carboxamide | intracellular | 5.3.1.16 | AZOBR_10372 or AZOBR_p270079 | -
5-Formiminotetrahydrofolate:L-glutamate N-formiminotransferase | L-glutamate + 5-formimidoyltetrahydrofolate(2-) <=> N-formimidoyl-L-glutamate(1-) + (6S)-5,6,7,8-tetrahydrofolate | intracellular | 2.1.2.5, 4.3.1.4 | AZOBR_p220092 | -
4,5-Dihydro-4-oxo-5-imidazolepropanoate hydro-lyase | H(+) + 4-Imidazolone-5-propanoate <=> H(+) + H2O + trans-urocanate | intracellular | 4.2.1.49 | AZOBR_p1170018 | -
L-histidine ammonia-lyase (urocanate-forming) | NH4(+) + trans-urocanate <=> L-histidine zwitterion | intracellular | 4.3.1.3 | AZOBR_100334 | -
1-(5-phospho-D-ribosyl)-ATP:diphosphate phospho-alpha-D-ribosyl-transferase | ATP + 5-phosphoribosyl diphosphate <=> diphosphate(3-) + 1-(5-phospho-D-ribosyl)-ATP | intracellular | 2.4.2.17 | AZOBR_150080 or AZOBR_p1120020 | -
Phosphoribosyl-ATP pyrophosphohydrolase | H(+) + diphosphate(3-) + 1-(5-phosphoribosyl)-5'-AMP <=> 1-(5-phospho-D-ribosyl)-ATP + H2O | intracellular | 3.6.1.31 | AZOBR_10374 | -
D-erythro-1-(Imidazol-4-yl)glycerol 3-phosphate hydro-lyase | 3-(imidazol-4-yl)-2-oxopropyl phosphate(2-) + H2O <=> D-erythro-1-(imidazol-4-yl)glycerol 3-phosphate(2-) | intracellular | 4.2.1.19 | AZOBR_10369 | -
1-(5-phospho-D-ribosyl)-AMP 1,6-hydrolase | 1-(5-phospho-D-ribosyl)-5-[(5-phospho-D-ribosylamino)methylideneamino]imidazole-4-carboxamide(4-) <=> 1-(5-phosphoribosyl)-5'-AMP + H2O | intracellular | 3.5.4.19 | AZOBR_120038 | -